Organism: Isosphaera pallida ATCC 43644, genome GCF_000186345.1 (Planctomycetota); 8 of 18 orthologous groups of one pathway present.

- GpsA, Glycerol-3-phosphate dehydrogenase (COG0240; EC 1.1.1.94): ISOP_RS04425 (WP_013563713.1, 343 aa)
  (1) sn-glycerol 3-phosphate + NAD(+) = dihydroxyacetone phosphate + NADH + H(+). (2) sn-glycerol 3-phosphate + NADP(+) = dihydroxyacetone phosphate + NADPH + H(+)
- Dxr, 1-deoxy-D-xylulose 5-phosphate reductoisomerase (COG0743; EC 1.1.1.267): ISOP_RS17005 (WP_013566043.1, 445 aa)
  2-C-methyl-D-erythritol 4-phosphate + NADP(+) = 1-deoxy-D-xylulose 5-phosphate + NADPH + H(+)
- IspA, Geranylgeranyl pyrophosphate synthase (COG0142; EC 2.5.1.10): ISOP_RS01460 (WP_044250971.1, 332 aa), ISOP_RS08370 (WP_013564440.1, 364 aa), ISOP_RS09605 (WP_013564656.1, 336 aa)
  isopentenyl diphosphate + (2E)-geranyl diphosphate = (2E,6E)-farnesyl diphosphate + diphosphate
- IspD, 2-C-methyl-D-erythritol 4-phosphate cytidylyltransferase (COG1211; EC 2.7.7.60): ISOP_RS16620 (WP_013565968.1, 260 aa)
  2-C-methyl-D-erythritol 4-phosphate + CTP + H(+) = 4-CDP-2-C-methyl-D-erythritol + diphosphate
- IspE, 4-diphosphocytidyl-2-C-methyl-D-erythritol 2-phosphate synthase (COG1947; EC 2.7.1.148): ISOP_RS19990 (WP_013566572.1, 320 aa)
  4-CDP-2-C-methyl-D-erythritol + ATP = 4-CDP-2-C-methyl-D-erythritol 2-phosphate + ADP + H(+)
- IspF, 2-C-methyl-D-erythritol 2,4-cyclodiphosphate synthase (COG0245; EC 4.6.1.12): ISOP_RS19725 (WP_013566525.1, 163 aa)
  4-CDP-2-C-methyl-D-erythritol 2-phosphate = 2-C-methyl-D-erythritol 2,4-cyclic diphosphate + CMP
- IspG, 4-hydroxy-3-methylbut-2-enyl diphosphate synthase IspG/GcpE (COG0821; EC 1.17.7.1;EC 1.17.7.3): ISOP_RS14225 (WP_013565520.1, 390 aa)
  (2E)-4-hydroxy-3-methylbut-2-enyl diphosphate + 2 oxidized [2Fe-2S]-[ferredoxin] + H2O = 2-C-methyl-D-erythritol 2,4-cyclic diphosphate + 2 reduced [2Fe-2S]-[ferredoxin] + H(+); (2E)-4-hydroxy-3-methylbut-2-enyl diphosphate + oxidized [flavodoxin] + H2O + 2 H(+) = 2-C-methyl-D-erythritol 2,4-cyclic diphosphate + reduced [flavodoxin]
- IspH, 4-Hydroxy-3-methylbut-2-enyl diphosphate reductase IspH (COG0761; EC 1.17.7.4): ISOP_RS12245 (WP_244420344.1, 339 aa)
  (1) isopentenyl diphosphate + 2 oxidized [2Fe-2S]-[ferredoxin] + H2O = (2E)-4-hydroxy-3-methylbut-2-enyl diphosphate + 2 reduced [2Fe-2S]-[ferredoxin] + 2 H(+). (2) dimethylallyl diphosphate + 2 oxidized [2Fe-2S]-[ferredoxin] + H2O = (2E)-4-hydroxy-3-methylbut-2-enyl diphosphate + 2 reduced [2Fe-2S]-[ferredoxin] + 2 H(+)
Not found in this genome: GlpA (COG0578), DAK1 (COG2376), GldA (COG0371), PksG (COG3425), HMG1 (COG1257), ERG12 (COG1577), ERG8 (COG3890), MVD1 (COG3407), Idi (COG1443), LldD (COG1304)

Pathway or system: Isoprenoid biosynthesis.
